# Cysteine and methionine metabolism - Torulaspora globosa
KEGG pathway tgb00270
Organism: Torulaspora globosa (Eukaryotes > Fungi > Ascomycetes > Saccharomycetes)
The steps and any description are KEGG's general ones. This genome's genes are matched to them by orthology.
Class: Metabolism > Amino acid metabolism

Methionine biosynthesis, aspartate => homoserine => methionine (module M00017, complete in this genome):
1) L-Aspartate => 4-Phospho-L-aspartate. ATP + L-Aspartate <=> ADP + 4-Phospho-L-aspartate (R00480, EC 2.7.2.4). Catalysed by aspartate kinase: HG536_0C04750.
2) 4-Phospho-L-aspartate => L-Aspartate 4-semialdehyde. L-Aspartate 4-semialdehyde + Orthophosphate + NADP+ <=> 4-Phospho-L-aspartate + NADPH + H+ (R02291, EC 1.2.1.11). Catalysed by aspartate-semialdehyde dehydrogenase: HG536_0C01190.
3) L-Aspartate 4-semialdehyde <=> L-Homoserine. L-Homoserine + NAD+ <=> L-Aspartate 4-semialdehyde + NADH + H+ (R01773, EC 1.1.1.3). Catalysed by homoserine dehydrogenase: HG536_0C06370. Alternatively: L-Homoserine + NADP+ <=> L-Aspartate 4-semialdehyde + NADPH + H+ (R01775, EC 1.1.1.3). Catalysed by homoserine dehydrogenase: HG536_0C06370.
4) L-Homoserine <=> O-Succinyl-L-homoserine. Succinyl-CoA + L-Homoserine <=> CoA + O-Succinyl-L-homoserine (R01777, EC 2.3.1.46). Catalysed by homoserine O-acetyltransferase/O-succinyltransferase: HG536_0B00860.
5) O-Succinyl-L-homoserine => L-Cystathionine. O-Succinyl-L-homoserine + L-Cysteine <=> L-Cystathionine + Succinate (R03260, EC 2.5.1.48). Catalysed by cystathionine gamma-synthase: HG536_0A09580, HG536_0C06180.
6) From the product of step 3: L-Homoserine => O-Phospho-L-homoserine. ATP + L-Homoserine <=> ADP + O-Phospho-L-homoserine (R01771, EC 2.7.1.39). Catalysed by homoserine kinase: HG536_0E03680.
7) O-Phospho-L-homoserine => L-Cystathionine. Reaction R13363. No gene is listed for this step.
8) L-Cystathionine => L-Homocysteine. L-Cystathionine + H2O <=> L-Homocysteine + Ammonia + Pyruvate (R01286, EC 4.4.1.13). Catalysed by cysteine-S-conjugate beta-lyase: HG536_0D02650, HG536_0G04890.
9) L-Homocysteine => L-Methionine. 5-Methyltetrahydropteroyltri-L-glutamate + L-Homocysteine <=> Tetrahydropteroyltri-L-glutamate + L-Methionine (R04405, EC 2.1.1.14). Catalysed by 5-methyltetrahydropteroyltriglutamate--homocysteine methyltransferase: HG536_0B05540.

Methionine salvage pathway (module M00034, complete in this genome):
1) L-Methionine => S-Adenosyl-L-methionine. Orthophosphate + Diphosphate + S-Adenosyl-L-methionine <=> ATP + L-Methionine + H2O (R00177, EC 2.5.1.6). Catalysed by S-adenosylmethionine synthetase: HG536_0B00760.
2) S-Adenosyl-L-methionine => S-Adenosylmethioninamine. S-Adenosyl-L-methionine + H+ <=> S-Adenosylmethioninamine + CO2 (R00178, EC 4.1.1.50). Catalysed by S-adenosylmethionine decarboxylase: HG536_0H00990.
3) S-Adenosylmethioninamine => 5'-Methylthioadenosine. S-Adenosylmethioninamine + Putrescine <=> 5'-Methylthioadenosine + Spermidine (R01920, EC 2.5.1.16). Catalysed by spermidine synthase: HG536_0B02150.
4) 5'-Methylthioadenosine => 5-Methylthio-D-ribose. Reaction R01401. No gene is listed for this step.
5) 5-Methylthio-D-ribose => S-Methyl-5-thio-D-ribose 1-phosphate. Reaction R04143. No gene is listed for this step.
- Alternative to steps 4-5: 5'-Methylthioadenosine => S-Methyl-5-thio-D-ribose 1-phosphate. 5'-Methylthioadenosine + Orthophosphate <=> Adenine + S-Methyl-5-thio-D-ribose 1-phosphate (R01402, EC 2.4.2.28). Catalysed by 5'-methylthioadenosine phosphorylase: HG536_0E04350.
6) S-Methyl-5-thio-D-ribose 1-phosphate <=> S-Methyl-5-thio-D-ribulose 1-phosphate (R04420, EC 5.3.1.23). Catalysed by methylthioribose-1-phosphate isomerase: HG536_0C02480.
7) S-Methyl-5-thio-D-ribulose 1-phosphate => 2,3-Diketo-5-methylthiopentyl-1-phosphate. S-Methyl-5-thio-D-ribulose 1-phosphate <=> 2,3-Diketo-5-methylthiopentyl-1-phosphate + H2O (R07392, EC 4.2.1.109). Catalysed by methylthioribulose-1-phosphate dehydratase: HG536_0E05100.
8) 2,3-Diketo-5-methylthiopentyl-1-phosphate => 2-Hydroxy-3-keto-5-methylthiopentenyl-1-phosphate. Reaction R07393. No gene is listed for this step.
9) 2-Hydroxy-3-keto-5-methylthiopentenyl-1-phosphate => 1,2-Dihydroxy-5-(methylthio)pent-1-en-3-one. Reaction R07394. No gene is listed for this step.
- Alternative to steps 8-9: 2,3-Diketo-5-methylthiopentyl-1-phosphate => 1,2-Dihydroxy-5-(methylthio)pent-1-en-3-one. 2,3-Diketo-5-methylthiopentyl-1-phosphate + H2O <=> 1,2-Dihydroxy-5-(methylthio)pent-1-en-3-one + Orthophosphate (R07395, EC 3.1.3.77). Catalysed by enolase-phosphatase E1: HG536_0B04650.
10) 1,2-Dihydroxy-5-(methylthio)pent-1-en-3-one => 4-Methylthio-2-oxobutanoic acid. 1,2-Dihydroxy-5-(methylthio)pent-1-en-3-one + Oxygen <=> 4-Methylthio-2-oxobutanoic acid + Formate (R07364, EC 1.13.11.54). Catalysed by 1,2-dihydroxy-3-keto-5-methylthiopentene dioxygenase: HG536_0F03540.
11) 4-Methylthio-2-oxobutanoic acid => L-Methionine. Reaction R07396 or R12507. No gene is listed for this step.

Cysteine biosynthesis, homocysteine + serine => cysteine (module M00338, complete in this genome):
1) L-Serine + L-Homocysteine => L-Cystathionine. L-Serine + L-Homocysteine <=> L-Cystathionine + H2O (R01290, EC 4.2.1.22). Catalysed by cystathionine beta-synthase: HG536_0D04880.
2) L-Cystathionine <=> L-Cysteine. L-Cystathionine + H2O <=> L-Cysteine + Ammonia + 2-Oxobutanoate (R01001, EC 4.4.1.1). Catalysed by cystathionine gamma-lyase: HG536_0F03690.

Further reactions:
- S-Adenosyl-L-homocysteine => L-Homocysteine. S-Adenosyl-L-homocysteine + H2O <=> Adenosine + L-Homocysteine (R00192, EC 3.13.2.1). Catalysed by adenosylhomocysteinase: HG536_0D05750.
- O-Acetyl-L-serine + Hydrogen sulfide => L-Cysteine. O-Acetyl-L-serine + Hydrogen sulfide <=> L-Cysteine + Acetate (R00897, EC 2.5.1.47). Catalysed by cysteine synthase: HG536_0C03910, HG536_0F01950; O-acetylhomoserine/O-acetylserine sulfhydrylase: HG536_0E05710.
- S-Adenosylmethioninamine => 5'-Methylthioadenosine. S-Adenosylmethioninamine + Spermidine <=> 5'-Methylthioadenosine + Spermine (R02869, EC 2.5.1.22). Catalysed by spermine synthase: HG536_0C01020.
- 1,2-Dihydroxy-5-(methylthio)pent-1-en-3-one => 3-(Methylthio)propanoate. 1,2-Dihydroxy-5-(methylthio)pent-1-en-3-one + Oxygen <=> 3-(Methylthio)propanoate + Formate + CO (R07363, EC 1.13.11.53). Catalysed by 1,2-dihydroxy-3-keto-5-methylthiopentene dioxygenase: HG536_0F03540.
- L-Homocysteine => L-Methionine. S-Methyl-L-methionine + L-Homocysteine <=> 2 L-Methionine (R11063, EC 2.1.1.10). Catalysed by homocysteine S-methyltransferase: HG536_0G04880.
- L-Homoserine => O-Acetyl-L-homoserine. Acetyl-CoA + L-Homoserine <=> CoA + O-Acetyl-L-homoserine (R01776, EC 2.3.1.31). Catalysed by homoserine O-acetyltransferase/O-succinyltransferase: HG536_0B00860.
- O-Acetyl-L-homoserine => L-Homocysteine. O-Acetyl-L-homoserine + Thiosulfate + Thioredoxin + H+ <=> L-Homocysteine + Sulfite + Thioredoxin disulfide + Acetate (R02026). Catalysed by cystathionine gamma-synthase: HG536_0A09580, HG536_0C06180.
- O-Acetyl-L-homoserine => L-Cystathionine. O-Acetyl-L-homoserine + L-Cysteine <=> L-Cystathionine + Acetate (R03217, EC 2.5.1.48). Catalysed by cystathionine gamma-synthase: HG536_0A09580, HG536_0C06180.
- O-Succinyl-L-homoserine => 2-Oxobutanoate. O-Succinyl-L-homoserine + H2O <=> 2-Oxobutanoate + Succinate + Ammonia (R00999, EC 2.5.1.48). Catalysed by cystathionine gamma-synthase: HG536_0A09580, HG536_0C06180.
- 2-Oxobutanoate <=> (S)-2-Aminobutanoate. (S)-2-Aminobutanoate + 2-Oxoglutarate <=> 2-Oxobutanoate + L-Glutamate (R10991, EC 2.6.1.42). Catalysed by branched-chain amino acid aminotransferase: HG536_0C06520.
- (S)-2-Aminobutanoate => gamma-L-Glutamyl-L-2-aminobutyrate. ATP + L-Glutamate + (S)-2-Aminobutanoate <=> ADP + Orthophosphate + gamma-L-Glutamyl-L-2-aminobutyrate (R10993, EC 6.3.2.2). Catalysed by glutamate---cysteine ligase catalytic subunit: HG536_0F01490.
- gamma-L-Glutamyl-L-2-aminobutyrate => Ophthalmate. ATP + gamma-L-Glutamyl-L-2-aminobutyrate + Glycine <=> ADP + Orthophosphate + Ophthalmate (R10994, EC 6.3.2.3). Catalysed by glutathione synthase: HG536_0F03850.
- O-Succinyl-L-homoserine => L-Homocysteine. O-Succinyl-L-homoserine + Hydrogen sulfide <=> L-Homocysteine + Succinate (R01288, EC 2.5.1.48). Catalysed by cystathionine gamma-synthase: HG536_0A09580, HG536_0C06180.
- L-Cysteine <=> Pyruvate. L-Cysteine + H2O <=> Hydrogen sulfide + Pyruvate + Ammonia (R00782, EC 4.4.1.1, 4.4.1.13). Catalysed by cystathionine gamma-lyase: HG536_0F03690; cysteine-S-conjugate beta-lyase: HG536_0D02650, HG536_0G04890.
- 3-Sulfino-L-alanine => 3-Sulfinylpyruvate. 3-Sulfino-L-alanine + 2-Oxoglutarate <=> 3-Sulfinylpyruvate + L-Glutamate (R02619, EC 2.6.1.1). Catalysed by aspartate aminotransferase, cytoplasmic: HG536_0A03510; aspartate aminotransferase, mitochondrial: HG536_0A04060.
- Mercaptopyruvate => 3-Mercaptolactate. 3-Mercaptolactate + NAD+ <=> Mercaptopyruvate + NADH + H+ (R03104, EC 1.1.1.27). Catalysed by L-lactate dehydrogenase: HG536_0F00130.
- Mercaptopyruvate => Pyruvate. Mercaptopyruvate + Thioredoxin <=> Hydrogen sulfide + Pyruvate + Thioredoxin disulfide (R03105, EC 2.8.1.2). Catalysed by thiosulfate/3-mercaptopyruvate sulfurtransferase: HG536_0A07920.
- L-Cysteine <=> Mercaptopyruvate. L-Cysteine + 2-Oxoglutarate <=> Mercaptopyruvate + Glutamate (R00896, EC 2.6.1.1). Catalysed by aspartate aminotransferase, cytoplasmic: HG536_0A03510; aspartate aminotransferase, mitochondrial: HG536_0A04060.
- L-Cysteate <=> 3-Sulfopyruvate. L-Cysteate + 2-Oxoglutarate <=> 3-Sulfopyruvate + L-Glutamate (R02433, EC 2.6.1.1). Catalysed by aspartate aminotransferase, cytoplasmic: HG536_0A03510; aspartate aminotransferase, mitochondrial: HG536_0A04060.
- L-Cystine => Thiocysteine. L-Cystine + H2O <=> Pyruvate + Ammonia + Thiocysteine (R02408, EC 4.4.1.1, 4.4.1.13). Catalysed by cystathionine gamma-lyase: HG536_0F03690; cysteine-S-conjugate beta-lyase: HG536_0D02650, HG536_0G04890.
- L-Serine => Dehydroalanine. L-Serine <=> Dehydroalanine + H2O (R00590, EC 4.3.1.17). Catalysed by L-serine/L-threonine ammonia-lyase: HG536_0D06140.
- O-Phospho-L-serine <=> 3-Phosphonooxypyruvate. O-Phospho-L-serine + 2-Oxoglutarate <=> 3-Phosphonooxypyruvate + L-Glutamate (R04173, EC 2.6.1.52). Catalysed by phosphoserine aminotransferase: HG536_0H03970.
- 3-Phosphonooxypyruvate <=> 3-Phospho-D-glycerate. 3-Phospho-D-glycerate + NAD+ <=> 3-Phosphonooxypyruvate + NADH + H+ (R01513, EC 1.1.1.95). Catalysed by D-3-phosphoglycerate dehydrogenase / 2-oxoglutarate reductase: HG536_0C05230.
- O-Phospho-L-serine => L-Cysteine. O-Phospho-L-serine + Hydrogen sulfide <=> L-Cysteine + Orthophosphate (R07274, EC 2.5.1.47). Catalysed by cysteine synthase: HG536_0C03910, HG536_0F01950.
- L-Methionine S-oxide => L-Methionine. L-Methionine + Thioredoxin disulfide + H2O <=> L-Methionine S-oxide + Thioredoxin (R02025, EC 1.8.4.14). Catalysed by L-methionine (R)-S-oxide reductase: HG536_0G00720.
- (2R)-3-Sulfolactate <=> 3-Sulfopyruvate. (2R)-3-Sulfolactate + NAD+ <=> 3-Sulfopyruvate + NADH + H+ (R07136, EC 1.1.1.37). Catalysed by malate dehydrogenase: HG536_0A03220, HG536_0E02340, HG536_0G00440.

Other genes on the map:
- HG536_0D05130: uncharacterized protein [K00838; EC 2.6.1.57, 2.6.1.39, 2.6.1.27, 2.6.1.5]

Modules complete in this genome:
- Methionine salvage pathway (M00034)
- Cysteine biosynthesis, homocysteine + serine => cysteine (M00338)
- Methionine biosynthesis, aspartate => homoserine => methionine (M00017)
